Biotin metabolism in Bacteroides acidifaciens ERR2221211
Subsystem of AGORA2 Bacteroides acidifaciens ERR2221211, a genome-scale metabolic model of Bacteroides acidifaciens ERR2221211, version 2.01. It holds 4 reactions and 7 genes.

- L-alanine + H+ + Pimeloyl-CoA <-> 8-Amino-7-oxononanoate + CO2 + CoA in the cytosol. 8-amino-7-oxononanoate synthase (EC 2.3.1.47), encoded by ERR2221211.contigs.RAST.CDS.2792 or ERR2221211.contigs.RAST.CDS.3423.
- 8-Amino-7-oxononanoate + S-Adenosyl-L-methionine <-> S-Adenosyl-4-methylthio-2-oxobutanoate + 7,8-Diaminononanoate in the cytosol. adenosylmethionine-8-amino-7-oxononanoate transaminase (EC 2.6.1.62), encoded by ERR2221211.contigs.RAST.CDS.3422.
- ATP + CO2 + 7,8-Diaminononanoate -> ADP + Dethiobiotin + 3 H+ + phosphate in the cytosol. dethiobiotin synthase (EC 6.3.3.3), encoded by ERR2221211.contigs.RAST.CDS.3426 or ERR2221211.contigs.RAST.CDS.3425.
- Holocarboxylase (biotin covalent bound to Lys residue of apoC) + ATP + Bicarbonate -> ADP + Carboxybiotin-carboxyl-carrier protein + H+ + phosphate in the cytosol. biotin-carboxyl-carrier-protein:carbon-dioxide ligase (ADP-forming), encoded by ERR2221211.contigs.RAST.CDS.2818 and unknown genes and ERR2221211.contigs.RAST.CDS.2819.

Genes: ERR2221211.contigs.RAST.CDS.3422, ERR2221211.contigs.RAST.CDS.2792, ERR2221211.contigs.RAST.CDS.3423, ERR2221211.contigs.RAST.CDS.2818, ERR2221211.contigs.RAST.CDS.2819, ERR2221211.contigs.RAST.CDS.3426, ERR2221211.contigs.RAST.CDS.3425